EMBL GEMs Prevotella stercorea DSM 18206: Nucleotide Salvage Pathway
Organism: Prevotella stercorea DSM 18206
91 reactions and 40 genes.
The model file names no subsystems; reactions are grouped by the subsystem or pathway that their identifiers have in BiGG, VMH, KEGG or MetaCyc, so a group may be only a fragment of its pathway.

reaction | equation | compartment | EC | gene rule | PMID
Adenylate kinase | AMP + ATP <-> 2 ADP | cytosol | 2.7.4.3 | HMPREF0673_RS05380 [WP_007899117_1] | -
Adentylate kinase (GTP) | AMP + GTP <-> ADP + GDP | cytosol | 2.7.4.4 | HMPREF0673_RS05380 [WP_007899117_1] or gmk [WP_007902123_1] | -
ADPribose diphosphatase | ADPribose + H2O -> AMP + 2 H+ + Alpha-D-Ribose 5-phosphate | cytosol | 3.6.1.13 | HMPREF0673_RS01360 [WP_007897099_1] | -
Ap4A synthetase | 2 ATP + H+ -> P1,P4-Bis(5'-adenosyl) tetraphosphate + Diphosphate | cytosol | 2.7.7 | lysS [WP_007898054_1] | -
Ap4A hydrolase | P1,P4-Bis(5'-adenosyl) tetraphosphate + H2O -> 2 ADP + 2 H+ | cytosol | 3.6.1.41 | HMPREF0673_RS09000 [WP_007901201_1] | -
ATP amine hydrolysis (spontaneous) | ATP + H+ + H2O -> ITP + Ammonium | cytosol | 3.5.4.18 | none (spontaneous) | -
Adentylate kinase (ITP) | AMP + ITP <-> ADP + IDP | cytosol | - | HMPREF0673_RS05380 [WP_007899117_1] | -
Nucleoside-triphosphatase (ITP) | H2O + ITP -> H+ + IDP + Phosphate | cytosol | 3.6.1.5 | rsgA [WP_007898587_1] | -
Nucleoside triphosphate pyrophosphorylase (itp) | H2O + ITP -> H+ + IMP + Diphosphate | cytosol | 3.6.1.8 | mazG [WP_007900981_1] or HMPREF0673_RS11170 [WP_007902423_1] | -
5'-nucleotidase (IMP) | H2O + IMP -> Inosine + Phosphate | cytosol | 3.1.3.5 | HMPREF0673_RS01750 [WP_007897311_1] or surE [WP_007898479_1] | -
Purine-nucleoside phosphorylase (Inosine) | Inosine + Phosphate <-> Hypoxanthine + Alpha-D-Ribose 1-phosphate | cytosol | 2.4.2.15 | HMPREF0673_RS05565 [WP_007899209_1] or HMPREF0673_RS00940 [WP_083825682_1] | -
Hypoxanthine phosphoribosyltransferase (Hypoxanthine) | Hypoxanthine + 5-Phospho-alpha-D-ribose 1-diphosphate -> IMP + Diphosphate | cytosol | 2.4.2.8 | hpt [WP_007899119_1] | -
Purine-nucleoside phosphorylase (Deoxyinosine) | Deoxyinosine + Phosphate <-> 2-Deoxy-D-ribose 1-phosphate + Hypoxanthine | cytosol | 2.4.2.4 | HMPREF0673_RS05565 [WP_007899209_1] or HMPREF0673_RS00940 [WP_083825682_1] | -
Deoxyuridine phosphorylase | Deoxyuridine + Phosphate <-> 2-Deoxy-D-ribose 1-phosphate + Uracil | cytosol | 2.4.2.4 | HMPREF0673_RS00940 [WP_083825682_1] | -
Purine-nucleoside phosphorylase (Deoxyadenosine) | Deoxyadenosine + Phosphate <-> 2-Deoxy-D-ribose 1-phosphate + Adenine | cytosol | 2.4.2.1 | HMPREF0673_RS05565 [WP_007899209_1] or HMPREF0673_RS00940 [WP_083825682_1] | -
Purine-nucleoside phosphorylase (Deoxyguanosine) | Deoxyguanosine + Phosphate <-> 2-Deoxy-D-ribose 1-phosphate + Guanine | cytosol | 2.4.2.4 | HMPREF0673_RS05565 [WP_007899209_1] or HMPREF0673_RS00940 [WP_083825682_1] | -
Guanine deaminase | Guanine + H+ + H2O -> Ammonium + Xanthine | cytosol | 3.5.4.3 | HMPREF0673_RS10850 [WP_007902253_1] | -
Purine-nucleoside phosphorylase (Xanthosine) | Phosphate + Xanthosine <-> Alpha-D-Ribose 1-phosphate + Xanthine | cytosol | 2.4.2.1 | HMPREF0673_RS05565 [WP_007899209_1] or HMPREF0673_RS00940 [WP_083825682_1] | -
Purine-nucleoside phosphorylase (Adenosine) | Adenosine + Phosphate <-> Adenine + Alpha-D-Ribose 1-phosphate | cytosol | 2.4.2.1 | HMPREF0673_RS05565 [WP_007899209_1] or HMPREF0673_RS00940 [WP_083825682_1] | -
Adenine phosphoribosyltransferase | Adenine + 5-Phospho-alpha-D-ribose 1-diphosphate -> AMP + Diphosphate | cytosol | 2.4.2.8 | HMPREF0673_RS03965 [WP_007898373_1] | -
Purine-nucleoside phosphorylase (Guanosine) | Guanosine + Phosphate <-> Guanine + Alpha-D-Ribose 1-phosphate | cytosol | 2.4.2.15 | HMPREF0673_RS05565 [WP_007899209_1] or HMPREF0673_RS00940 [WP_083825682_1] | -
Guanine phosphoribosyltransferase | Guanine + 5-Phospho-alpha-D-ribose 1-diphosphate -> GMP + Diphosphate | cytosol | 2.4.2.8 | HMPREF0673_RS03965 [WP_007898373_1] or hpt [WP_007899119_1] | -
Guanylate kinase (GMP:ATP) | ATP + GMP <-> ADP + GDP | cytosol | 2.7.4.8 | HMPREF0673_RS02430 [WP_007897455_1] or gmk [WP_007902123_1] | -
5'-nucleotidase (GMP) | GMP + H2O -> Guanosine + Phosphate | cytosol | 3.1.3.5 | HMPREF0673_RS01750 [WP_007897311_1] or surE [WP_007898479_1] | -
Xanthine phosphoribosyltransferase | 5-Phospho-alpha-D-ribose 1-diphosphate + Xanthine -> Diphosphate + Xanthosine 5'-phosphate | cytosol | 2.4.2.8 | xpt [WP_007903264_1] | -
5'-nucleotidase (XMP) | H2O + Xanthosine 5'-phosphate -> Phosphate + Xanthosine | cytosol | 3.1.3.5 | HMPREF0673_RS01750 [WP_007897311_1] or surE [WP_007898479_1] | -
Uracil phosphoribosyltransferase | 5-Phospho-alpha-D-ribose 1-diphosphate + Uracil -> Diphosphate + UMP | cytosol | 2.4.2.9 | upp [WP_007900696_1] | -
5'-nucleotidase (UMP) | H2O + UMP -> Phosphate + Uridine | cytosol | 3.1.3.5 | HMPREF0673_RS01750 [WP_007897311_1] or surE [WP_007898479_1] | -
Uridine kinase  ATPUridine | ATP + Uridine -> ADP + H+ + UMP | cytosol | 2.7.1.48 | udk [WP_007898320_1] or HMPREF0673_RS07980 [WP_007900665_1] | -
UMP kinase | ATP + UMP <-> ADP + UDP | cytosol | 2.7.4.4 | cmk [WP_007897153_1] or pyrH [WP_007898454_1] | -
Uridine kinase (GTP:Uridine) | GTP + Uridine -> GDP + H+ + UMP | cytosol | 2.7.1.48 | udk [WP_007898320_1] or HMPREF0673_RS07980 [WP_007900665_1] | -
Cytosine deaminase | Cytosine + H+ + H2O -> Ammonium + Uracil | cytosol | 3.5.4.1 | HMPREF0673_RS04195 [WP_007898470_1] | -
Cytidylate kinase (CMP) | ATP + CMP <-> ADP + CDP | cytosol | 2.7.4.25 | cmk [WP_007897153_1] | -
Nucleoside-diphosphate kinase (ATP:CDP) | ATP + CDP <-> ADP + CTP | cytosol | 2.7.4.6 | HMPREF0673_RS05380 [WP_007899117_1] or ndk [WP_040596677_1] | -
Nucleoside-triphosphatase (CTP) | CTP + H2O -> CDP + H+ + Phosphate | cytosol | 3.6.1.5 | rsgA [WP_007898587_1] | -
Ribonucleoside-diphosphate reductase (CDP) | CDP + Reduced thioredoxin -> DCDP + H2O + Oxidized thioredoxin | cytosol | 1.17.4.1 | trxA [WP_007897731_1] or HMPREF0673_RS03555 [WP_007898098_1] | -
Cytidylate kinase (dCMP) | ATP + DCMP <-> ADP + DCDP | cytosol | 2.7.4.25 | cmk [WP_007897153_1] | -
Nucleoside-diphosphate kinase (ATP:dCDP) | ATP + DCDP <-> ADP + DCTP | cytosol | 2.7.4.6 | HMPREF0673_RS05380 [WP_007899117_1] or ndk [WP_040596677_1] | -
Nucleoside triphosphate pyrophosphorylase (dctp) | DCTP + H2O -> DCMP + H+ + Diphosphate | cytosol | 3.6.1.65 | mazG [WP_007900981_1] | -
5'-nucleotidase (dCMP) | DCMP + H2O -> Deoxycytidine + Phosphate | cytosol | 3.1.3.89 | surE [WP_007898479_1] | -
Deoxycytidine deaminase | Deoxycytidine + H+ + H2O -> Deoxyuridine + Ammonium | cytosol | 3.5.4.5 | HMPREF0673_RS00870 [WP_007896901_1] | -
Deoxyuridine kinase (ATP:Deoxyuridine) | ATP + Deoxyuridine -> ADP + DUMP + H+ | cytosol | 2.7.1.21 | HMPREF0673_RS09110 [WP_007901257_1] | -
5'-nucleotidase (dUMP) | DUMP + H2O -> Deoxyuridine + Phosphate | cytosol | 3.1.3.89 | surE [WP_007898479_1] | -
Thymidylate synthase | DUMP + 5,10-Methylenetetrahydrofolate -> 7,8-Dihydrofolate + DTMP | cytosol | 2.1.1.45 | HMPREF0673_RS11045 [WP_007902381_1] | -
DTMP kinase | ATP + DTMP <-> ADP + DTDP | cytosol | 2.7.4.9 | - | -
Nucleoside-diphosphate kinase (ATP:dTDP) | ATP + DTDP <-> ADP + DTTP | cytosol | 2.7.4.6 | HMPREF0673_RS05380 [WP_007899117_1] or ndk [WP_040596677_1] | -
Nucleoside triphosphate pyrophosphorylase (dttp) | DTTP + H2O -> DTMP + H+ + Diphosphate | cytosol | 3.6.1.19 | mazG [WP_007900981_1] | -
5'-nucleotidase (dTMP) | DTMP + H2O -> Phosphate + Thymidine | cytosol | 3.1.3.89 | surE [WP_007898479_1] | -
Thymidine kinase (ATP:thymidine) | ATP + Thymidine -> ADP + DTMP + H+ | cytosol | 2.7.1.21 | HMPREF0673_RS09110 [WP_007901257_1] | -
Uridylate kinase (dUMP) | ATP + DUMP <-> ADP + DUDP | cytosol | 2.7.4.9 | cmk [WP_007897153_1] | -
Nucleoside-diphosphate kinase (ATP:dUDP) | ATP + DUDP <-> ADP + DUTP | cytosol | 2.7.4.6 | HMPREF0673_RS05380 [WP_007899117_1] or ndk [WP_040596677_1] | -
DUTP diphosphatase | DUTP + H2O -> DUMP + H+ + Diphosphate | cytosol | 3.6.1.23 | dut [WP_007902061_1] | -
Nucleoside triphosphate pyrophosphorylase (ctp) | CTP + H2O -> CMP + H+ + Diphosphate | cytosol | 3.6.1.8 | mazG [WP_007900981_1] | -
Ribonucleoside triphosphate reductase  CTP | CTP + Reduced thioredoxin -> DCTP + H2O + Oxidized thioredoxin | cytosol | 1.17.4.2 | nrdD [WP_007900899_1] | -
Ribonucleoside-triphosphate reductase (CTP) (flavodoxin) | CTP + Flavodoxin (reduced) - obsolete -> DCTP + H2O + Flavodoxin (oxidized) - obsolete | cytosol | - | - | -
Diguanylate cyclase | 2 GTP -> 2 Diphosphate + Cyclic diguanosine monophosphate | cytosol | - | HMPREF0673_RS00625 [WP_007896766_1] or porX [WP_007902519_1] or HMPREF0673_RS11875 [WP_007902823_1] or rprY [WP_007902828_1] | -
GTP diphosphohydrolase | GTP + 2 H2O -> GMP + 2 H+ + 2 Phosphate | cytosol | 3.6.1.5 | HMPREF0673_RS07290 [WP_007900251_1] | -
GTP amine hydrolysis (spontaneous) | GTP + H+ + H2O -> Ammonium + XTP | cytosol | - | none (spontaneous) | -
Nucleoside triphosphate pyrophosphorylase (xtp) | H2O + XTP -> H+ + Diphosphate + Xanthosine 5'-phosphate | cytosol | 3.6.1.66 | HMPREF0673_RS11170 [WP_007902423_1] | -
Linear diguanylate phosphodiesterase | H2O + 5-Phosphoguanylyl(3->5)guanosine -> 2 GMP + H+ | cytosol | - | - | -
Nucleoside-diphosphate kinase (ATP:GDP) | ATP + GDP <-> ADP + GTP | cytosol | 2.7.4.6 | HMPREF0673_RS05380 [WP_007899117_1] or ndk [WP_040596677_1] | -
Nucleoside-diphosphate kinase (ATP:UDP) | ATP + UDP <-> ADP + UTP | cytosol | 2.7.4.6 | HMPREF0673_RS05380 [WP_007899117_1] or ndk [WP_040596677_1] | -
Nucleoside triphosphate pyrophosphorylase (utp) | H2O + UTP -> H+ + Diphosphate + UMP | cytosol | 3.6.1.8 | mazG [WP_007900981_1] | -
Ribonucleoside triphosphate reductase  UTP | Reduced thioredoxin + UTP -> DUTP + H2O + Oxidized thioredoxin | cytosol | 1.17.4.2 | nrdD [WP_007900899_1] | -
Nicotinate-nucleotide adenylyltransferase | ATP + H+ + Nicotinate D-ribonucleotide <-> Deamino-NAD+ + Diphosphate | cytosol | 2.7.7.18 | nadD [WP_007902124_1] | -
5'-nucleotidase (CMP) | CMP + H2O -> Cytidine + Phosphate | cytosol | 3.1.3.91 | HMPREF0673_RS01750 [WP_007897311_1] or surE [WP_007898479_1] | -
Cytidine deaminase | Cytidine + H+ + H2O -> Ammonium + Uridine | cytosol | 3.5.4.5 | HMPREF0673_RS00870 [WP_007896901_1] | -
ATP:cytidine 5'-phosphotransferase | ATP + Cytidine -> ADP + CMP + H+ | cytosol | 2.7.1.48 | udk [WP_007898320_1] | -
Cytidine kinase (GTP) | Cytidine + GTP -> CMP + GDP + H+ | cytosol | 2.7.1.48 | udk [WP_007898320_1] or HMPREF0673_RS07980 [WP_007900665_1] | -
5'-nucleotidase (AMP) | AMP + H2O -> Adenosine + Phosphate | cytosol | 3.1.3.5 | HMPREF0673_RS01750 [WP_007897311_1] or surE [WP_007898479_1] | -
Adenosine kinase | Adenosine + ATP -> ADP + AMP + H+ | cytosol | 2.7.1.74 | HMPREF0673_RS05380 [WP_007899117_1] or HMPREF0673_RS12655 [WP_007903215_1] | -
Nucleoside-triphosphatase (GTP) | GTP + H2O -> GDP + H+ + Phosphate | cytosol | 3.6.5.6 | rsgA [WP_007898587_1] | -
Nucleoside triphosphate pyrophosphorylase (gtp) | GTP + H2O -> GMP + H+ + Diphosphate | cytosol | 3.6.1.8 | mazG [WP_007900981_1] | -
Nucleoside triphosphate pyrophosphorylase (atp) | ATP + H2O -> AMP + H+ + Diphosphate | cytosol | 3.6.1.8 | mazG [WP_007900981_1] | -
Ribonucleoside-diphosphate reductase (ADP) | ADP + Reduced thioredoxin -> DADP + H2O + Oxidized thioredoxin | cytosol | 1.17.4.1 | trxA [WP_007897731_1] or HMPREF0673_RS03555 [WP_007898098_1] | -
Deoxyadenylate kinase | ATP + DAMP <-> ADP + DADP | cytosol | 2.7.4.3 | HMPREF0673_RS05380 [WP_007899117_1] or HMPREF0673_RS10325 [WP_007901937_1] | -
Nucleoside-diphosphate kinase (ATP:dADP) | ATP + DADP <-> ADP + DATP | cytosol | 2.7.4.6 | HMPREF0673_RS05380 [WP_007899117_1] or ndk [WP_040596677_1] | -
DATP amine hydrolysis (spontaneous) | DATP + H+ + H2O -> DITP + Ammonium | cytosol | - | none (spontaneous) | -
Nucleoside triphosphate pyrophosphorylase (ditp) | DITP + H2O -> DIMP + H+ + Diphosphate | cytosol | 3.6.1.66 | mazG [WP_007900981_1] or HMPREF0673_RS11170 [WP_007902423_1] | -
5'-nucleotidase (dIMP) | DIMP + H2O -> Deoxyinosine + Phosphate | cytosol | - | surE [WP_007898479_1] | -
Nucleoside triphosphate pyrophosphorylase (datp) | DATP + H2O -> DAMP + H+ + Diphosphate | cytosol | 3.6.1.19 | mazG [WP_007900981_1] | -
5'-nucleotidase (dAMP) | DAMP + H2O -> Deoxyadenosine + Phosphate | cytosol | 3.1.3.89 | surE [WP_007898479_1] | -
Ribonucleoside-diphosphate reductase (GDP) | GDP + Reduced thioredoxin -> DGDP + H2O + Oxidized thioredoxin | cytosol | 1.17.4.1 | trxA [WP_007897731_1] or HMPREF0673_RS03555 [WP_007898098_1] | -
Deoxyguanylate kinase (dGMP:ATP) | ATP + DGMP <-> ADP + DGDP | cytosol | 2.7.4.8 | HMPREF0673_RS02430 [WP_007897455_1] or gmk [WP_007902123_1] | -
Nucleoside-diphosphate kinase (ATP:dGDP) | ATP + DGDP <-> ADP + DGTP | cytosol | 2.7.4.6 | HMPREF0673_RS05380 [WP_007899117_1] or ndk [WP_040596677_1] | -
Nucleoside triphosphate pyrophosphorylase (dgtp) | DGTP + H2O -> DGMP + H+ + Diphosphate | cytosol | 3.6.1.19 | mazG [WP_007900981_1] | -
5'-nucleotidase (dGMP) | DGMP + H2O -> Deoxyguanosine + Phosphate | cytosol | 3.1.3.89 | surE [WP_007898479_1] | -
Nucleoside triphosphate tripolyhydrolase | DGTP + H2O -> Deoxyguanosine + Inorganic triphosphate | cytosol | 3.1.5.1 | dgt [WP_040596845_1] | -
Ribonucleoside-diphosphate reductase (UDP) | Reduced thioredoxin + UDP -> DUDP + H2O + Oxidized thioredoxin | cytosol | 1.17.4.1 | trxA [WP_007897731_1] or HMPREF0673_RS03555 [WP_007898098_1] | -
Ribonucleoside triphosphate reductase  ATP | ATP + Reduced thioredoxin -> DATP + H2O + Oxidized thioredoxin | cytosol | 1.17.4.2 | nrdD [WP_007900899_1] | -
Ribonucleoside triphosphate reductase  GTP | GTP + Reduced thioredoxin -> DGTP + H2O + Oxidized thioredoxin | cytosol | 1.17.4.2 | nrdD [WP_007900899_1] | -